Organism: Erinaceus europaeus. Proteins placed by automatic annotation (unreviewed entries).

Other members. Genes: PIAS2 (A0A1S2Z9L0), PIAS4 (A0A1S2ZUU6), PIAS3 (A0A1S3A3I0), UBA2 (A0A1S3ARI9)

Pathway: protein sumoylation (protein modification) in Erinaceus europaeus.
